L-proline biosynthesis in Triplophysa tibetana

Class: Amino-acid biosynthesis. Proteins placed by automatic annotation (unreviewed entries).

Sub-pathway: L-glutamate 5-semialdehyde from L-glutamate
Step 2 of 2: glutamate-5-semialdehyde dehydrogenase (EC 1.2.1.41); glutamate 5-kinase (EC 2.7.2.11). Genes: E1301_Tti010679 (A0A5A9PTI3)
  L-glutamate 5-semialdehyde + phosphate + NADP(+) = L-glutamyl 5-phosphate + NADPH + H(+) [RHEA:19541]
  L-glutamate + ATP = L-glutamyl 5-phosphate + ADP [RHEA:14877]

Sub-pathway: L-glutamate 5-semialdehyde from L-ornithine
Step 1 of 1: ornithine aminotransferase (EC 2.6.1.13). Genes: E1301_Tti021769 (A0A5A9PSC5)
  a 2-oxocarboxylate + L-ornithine = L-glutamate 5-semialdehyde + an L-alpha-amino acid [RHEA:13877]
  L-ornithine + 2-oxoglutarate = L-glutamate 5-semialdehyde + L-glutamate [RHEA:25160]

Sub-pathway: L-proline from L-glutamate 5-semialdehyde
Step 1 of 1: pyrroline-5-carboxylate reductase (EC 1.5.1.2). Genes: E1301_Tti024220 (A0A5A9MRS0), E1301_Tti020694 (A0A5A9N881), E1301_Tti019403 (A0A5A9NGL7)
  L-proline + NADP(+) = (S)-1-pyrroline-5-carboxylate + NADPH + 2 H(+) [RHEA:14109]
  L-proline + NAD(+) = (S)-1-pyrroline-5-carboxylate + NADH + 2 H(+) [RHEA:14105]
